Organism: Zea mays
Source: MapMan bin assignment (PLAZA 5.0)

Genes assigned to this bin (5):
LOC100191997 LOC103653401 LOC103653944 LOC542166 Zm00001eb389420

MapMan bin: Secondary metabolism > phenolics > p-coumaroyl-CoA biosynthesis > p-coumarate:CoA ligase (4CL)
Identifier: 9.2.1.3
Parent bin: Secondary metabolism > phenolics > p-coumaroyl-CoA biosynthesis
